L-isoleucine biosynthesis in Syntrophotalea acetylenivorans

Class: Amino-acid biosynthesis. Proteins placed by automatic annotation (unreviewed entries).

Sub-pathway: 2-oxobutanoate from pyruvate
Step 1 of 3: (R)-citramalate synthase (EC 2.3.3.21). Genes: A7E78_06000 (A0A1L3GND0)
  pyruvate + acetyl-CoA + H2O = (3R)-citramalate + CoA + H(+) [RHEA:19045]

Sub-pathway: L-isoleucine from 2-oxobutanoate
Step 1 of 4: acetolactate synthase (EC 2.2.1.6). Genes: A7E78_04910 (A0A1L3GMQ7), A7E78_04915 (A0A1L3GMR8)
  2 pyruvate + H(+) = (2S)-2-acetolactate + CO2 [RHEA:25249]
Step 3 of 4: dihydroxy-acid dehydratase (EC 4.2.1.9). Genes: ilvD (A7E78_04920, A0A1L3GNI4)
  (2R,3R)-2,3-dihydroxy-3-methylpentanoate = (S)-3-methyl-2-oxopentanoate + H2O [RHEA:27694]
  (2R)-2,3-dihydroxy-3-methylbutanoate = 3-methyl-2-oxobutanoate + H2O [RHEA:24809]
Step 4 of 4: branched-chain-amino-acid transaminase (EC 2.6.1.42). Genes: A7E78_08090 (A0A1L3GPC9)
  L-leucine + 2-oxoglutarate = 4-methyl-2-oxopentanoate + L-glutamate [RHEA:18321]
  L-valine + 2-oxoglutarate = 3-methyl-2-oxobutanoate + L-glutamate [RHEA:24813]
  L-isoleucine + 2-oxoglutarate = (S)-3-methyl-2-oxopentanoate + L-glutamate [RHEA:24801]

Not placed at a step:
Other members. Genes: A7E78_13360 (A0A1L3GS24)
